Clusters of the STRING functional association network
Organism: Manihot esculenta

Cellulose biosynthesis, and Putative O-fucosyltransferase, plant: A0A2C9UB88, A0A2C9UWV7, A0A2C9UY98, A0A2C9V280, A0A2C9V8P1
Mixed, incl. Tetraspanin, conserved site, and Protein of unknown function (DUF616): A0A251JHT6, A0A251KRH0, A0A2C9UEE5, A0A2C9WIF0, A0A2C9WNB7
Mixed, incl. Cellular response to sulfur starvation, and Calmodulin binding protein, central domain: A0A2C9U4Z2, A0A2C9UA15, A0A2C9UDA6, A0A2C9VQB1, A0A2C9VZ16, A0A2C9WGZ9
Mixed, incl. Cellulose biosynthesis, and Putative O-fucosyltransferase, plant: A0A251LCG6, A0A2C9UJ96, A0A2C9UJB0, A0A2C9UYK5, A0A2C9WJF2
Mixed, incl. Cystatin, and Microtubule-associated protein, MAP65/Ase1/PRC1: A0A251LII4, A0A2C9ULZ2, A0A2C9VGA4, A0A2C9VNK8, A0A2C9VUN1, A0A2C9W126, A0A2C9W4N3
Mixed, incl. Protein of unknown function DUF639, and Regulation of epidermal cell division: MANES_S049900, A0A2C9UEZ7, A0A2C9UTL6, A0A2C9UXJ9, A0A2C9UZD7, A0A2C9VIR1, A0A2C9W0B3, A0A2C9WIX5
Mixed, incl. Cellular response to molecule of bacterial origin, and Protein of unknown function DUF707: MANES_S034100, A0A251JMK3, A0A2C9U0Q8, A0A2C9U0X2, A0A2C9V8T8, A0A2C9VE84
Mixed, incl. Protein of unknown function DUF1005, and PRONE domain: A0A2C9UAM9, A0A2C9UUU2, A0A2C9V6N0, A0A2C9VGS3, A0A2C9VNH6, A0A2C9W1E6, A0A2C9WDM3
Mostly uncharacterized, incl. Chlororespiration, and Tetratricopeptide repeat: A0A251LFH3, A0A2C9U116, A0A2C9ULR4, A0A2C9UM41, A0A2C9URN9, A0A2C9US31, A0A2C9V0S1, A0A2C9V3U2, A0A2C9V9G9, A0A2C9VEB8, A0A2C9VI06, A0A2C9VL13, A0A2C9VUE5
Mixed, incl. Chlororespiration, and Tetratricopeptide repeat: A0A2C9UM41, A0A2C9US31, A0A2C9V0S1, A0A2C9V3U2, A0A2C9VEB8
Prespliceosome, and Stem-specific protein TSJT1-like: A0A251J945, A0A2C9U0I6, A0A2C9U4Y1, A0A2C9U5G6, A0A2C9U5L5, A0A2C9U7L5, A0A2C9UE36, A0A2C9UEN0, A0A2C9UMC2, A0A2C9UQN2, A0A2C9UTN6, A0A2C9V5J8, A0A2C9V6M0, A0A2C9V6M7, A0A2C9VPX2, A0A2C9W5P2, A0A2C9WDU7, A0A2C9WKM0
Mixed, incl. Tetratricopeptide repeat protein POLLENLESS 3/SULFUR DEFICIENCY-INDUCED 1, and Seed dormancy control: A0A2C9U0Q1, A0A2C9UJM0, A0A2C9V3E9, A0A2C9VPY2, A0A2C9VUW8, A0A2C9VUY6, A0A2C9VUZ0, A0A2C9VYA1, A0A2C9W5H8, A0A2C9W7A6, A0A2C9W7K0, A0A2C9WCN7, A0A2C9WFI8, A0A2C9WKX7
Mixed, incl. Tetratricopeptide repeat, and Porin, eukaryotic type: A0A2C9UJM0, A0A2C9VUW8, A0A2C9VUZ0, A0A2C9W5H8, A0A2C9WCN7
Mixed, incl. Tetratricopeptide repeat, and Protein of unknown function (DUF616): A0A2C9VPY2, A0A2C9VUY6, A0A2C9VYA1, A0A2C9W7K0, A0A2C9WFI8, A0A2C9WKX7
Prespliceosome, and Protein of unknown function DUF3245: A0A251J945, A0A2C9U0I6, A0A2C9U5L5, A0A2C9U7L5, A0A2C9UMC2, A0A2C9UQN2, A0A2C9UTN6, A0A2C9V5J8, A0A2C9V6M0, A0A2C9V6M7, A0A2C9VPX2, A0A2C9WDU7, A0A2C9WKM0
Mixed, incl. QWRF family, and ZF-HD homeobox protein, Cys/His-rich dimerisation domain: MANES_S018200, A0A2C9UFQ6, A0A2C9UKW8, A0A2C9UV62, A0A2C9WGW8
Mixed, incl. DNA-templated transcriptional start site selection, and Topless family: A0A251JVV4, A0A2C9U8R0, A0A2C9VIW1, A0A2C9VXQ1, A0A2C9WHS2, A0A2C9WM37
Mixed, incl. snRNP70, RNA recognition motif, and Pre-mRNA-processing factor Prp40: A0A251J945, A0A2C9U0I6, A0A2C9UQN2, A0A2C9UTN6, A0A2C9V6M0, A0A2C9WDU7, A0A2C9WKM0
Mixed, incl. MEKHLA domain, and At5g01610-like superfamily: A0A251KXS1, A0A251LEM8, A0A251LK16, A0A2C9UBZ7, A0A2C9UGB1, A0A2C9UIF8, A0A2C9UMN4, A0A2C9UTH2, A0A2C9UY23, A0A2C9VB01, A0A2C9VF70, A0A2C9VN41, A0A2C9W400, A0A2C9W4W1, A0A2C9WC00
Mixed, incl. COBRA, plant, and Positive regulation of response to salt stress: A0A251LK16, A0A2C9UBZ7, A0A2C9UGB1, A0A2C9UIF8, A0A2C9UMN4
Mixed, incl. MEKHLA domain, and Zinc finger protein GIS3/ZFP5/ZFP6: A0A2C9UTH2, A0A2C9VB01, A0A2C9VN41, A0A2C9W4W1, A0A2C9WC00
Mixed, incl. Rubber elongation factor, and GEM-like protein: A0A2C9URZ1, A0A2C9UY02, A0A2C9VHJ0, A0A2C9W5Z3, A0A2C9WDG9, A0A2C9WPF0
Mixed, incl. MEKHLA domain, and PRONE domain: A0A2C9U9M2, A0A2C9UAE1, A0A2C9UAL8, A0A2C9V2P7, A0A2C9VKV4, A0A2C9W238, A0A2C9W4B7
Mixed, incl. GEM-like protein, and Homeodomain, ZF-HD class: A0A251IWB9, A0A2C9U1W9, A0A2C9U3S7, A0A2C9U760, A0A2C9UFJ4, A0A2C9UH26, A0A2C9UJA8, A0A2C9ULF7, A0A2C9UQF8, A0A2C9UWY4, A0A2C9UX83, A0A2C9V4S7, A0A2C9V8A8, A0A2C9VGG6, A0A2C9VL51, A0A2C9VM86, A0A2C9VN31, A0A2C9VR77, A0A2C9W2Y7, A0A2C9W572, A0A2C9WCL7, A0A2C9WGM6, A0A2C9WN59, A0A2C9WPS1
Mixed, incl. Homeodomain, ZF-HD class, and GEM-like protein: A0A251IWB9, A0A2C9U1W9, A0A2C9U760, A0A2C9UH26, A0A2C9ULF7, A0A2C9UWY4, A0A2C9V4S7, A0A2C9VGG6, A0A2C9VM86, A0A2C9VN31, A0A2C9W572, A0A2C9WCL7, A0A2C9WN59
Mixed, incl. GEM-like protein, and Homeodomain, ZF-HD class: A0A2C9U1W9, A0A2C9UH26, A0A2C9ULF7, A0A2C9V4S7, A0A2C9VGG6, A0A2C9VM86, A0A2C9W572
Mixed, incl. Homeodomain, ZF-HD class, and Ubiquitin-2 like Rad60 SUMO-like: A0A251IWB9, A0A2C9U760, A0A2C9UWY4, A0A2C9VN31, A0A2C9WCL7, A0A2C9WN59
Mixed, incl. GEM-like protein, and (1->3)-beta-D-glucan binding: A0A2C9U3S7, A0A2C9UFJ4, A0A2C9UJA8, A0A2C9UQF8, A0A2C9UX83, A0A2C9V8A8, A0A2C9VL51, A0A2C9VR77, A0A2C9W2Y7, A0A2C9WGM6, A0A2C9WPS1
Mixed, incl. (1->3)-beta-D-glucan binding, and Nucleoplasmin-like domain: A0A2C9UJA8, A0A2C9UQF8, A0A2C9UX83, A0A2C9V8A8, A0A2C9VR77, A0A2C9WPS1
Mixed, incl. GEM-like protein, and Tetraspani, plant: A0A2C9U3S7, A0A2C9UFJ4, A0A2C9VL51, A0A2C9W2Y7, A0A2C9WGM6
Mixed, incl. Protein SAWADEE HOMEODOMAIN HOMOLOG 1/2, and AT hook, DNA-binding motif: A0A2C9U9F2, A0A2C9V1C6, A0A2C9V4E2, A0A2C9V8I9, A0A2C9VQY2, A0A2C9VYN7, A0A2C9WED4
AKT phosphorylates targets in the cytosol, and GPCR-chaperone: A0A2C9U8B7, A0A2C9V7R9, A0A2C9VAV3, A0A2C9VER2, A0A2C9W069
Mixed, incl. AT-hook motif nuclear-localized protein, and Betalain biosynthesis: A0A251K6S1, A0A251KRT4, A0A251LX87, A0A2C9U0E5, A0A2C9U3X5, A0A2C9US69, A0A2C9UW22, A0A2C9VZW6, A0A2C9WEY9, A0A2C9WIL4, A0A2C9WL14, A0A2C9WN77
Mixed, incl. Betalain biosynthesis, and QLQ: A0A251K6S1, A0A2C9U0E5, A0A2C9U3X5, A0A2C9US69, A0A2C9UW22, A0A2C9WIL4
Mixed, incl. Regulation of triglyceride transport, and Protein of unknown function DUF1005: A0A2C9U8D5, A0A2C9UAL5, A0A2C9UYF7, A0A2C9VIZ1, A0A2C9VJ34
Regulatory protein NPR, central domain, and Transcription factor TGA like domain: A0A251JD58, A0A251JI52, A0A251K772, A0A251KIU5, A0A251KSC4, A0A2C9U8Y0, A0A2C9UAL7, A0A2C9UKJ4, A0A2C9ULN9, A0A2C9UYE2, A0A2C9V6G7, A0A2C9VQR2
Regulatory protein NPR, and Seed dormancy control: A0A251JD58, A0A251JI52, A0A251K772, A0A2C9U8Y0, A0A2C9UAL7, A0A2C9V6G7
Mixed, incl. acyl-CoA binding, and Zinc finger protein GIS3/ZFP5/ZFP6: A0A251JGQ5, A0A2C9U200, A0A2C9UTZ4, A0A2C9V846, A0A2C9VBI3, A0A2C9VN11, A0A2C9WL73
Mixed, incl. Outer envelope pore protein 24, and Protein of unknown function DUF707: A0A251IU66, A0A251L8I0, A0A2C9U659, A0A2C9U9V0, A0A2C9UAL6, A0A2C9V1V6, A0A2C9VBW6, A0A2C9VMK5, A0A2C9VVN2, A0A2C9VWW2, A0A2C9VXI3, A0A2C9W2F4, A0A2C9W2W1, A0A2C9W5K1, A0A2C9WEJ1, A0A2C9WHA1, A0A2C9WPJ4, A0A2C9WPT3
Mixed, incl. Protein of unknown function DUF707, and PRONE domain: A0A251IU66, A0A251L8I0, A0A2C9U9V0, A0A2C9VMK5, A0A2C9VVN2, A0A2C9VXI3, A0A2C9W2F4, A0A2C9W2W1, A0A2C9WHA1, A0A2C9WPJ4
